Organism: Trochodendron aralioides
Source: MapMan bin assignment (PLAZA 5.0)

Genes assigned to this bin (1):
- TAR365G0064

MapMan bin: Protein modification > phosphorylation > protein tyrosine phosphatase (PTP) superfamily > PTP phosphatase (SSU72)
Identifier: 18.4.24.3
Parent bin: Protein modification > phosphorylation > protein tyrosine phosphatase (PTP) superfamily
